Bacillaene biosynthesis in Paenibacillus amylolyticus

Class: Antibiotic biosynthesis. Proteins placed by automatic annotation (unreviewed entries).

Other members. Genes: EC604_14580 (A0A5M9WTS3)
